CTP biosynthesis via de novo pathway in Cyclobacterium amurskyense

Class: Pyrimidine metabolism. Proteins placed by automatic annotation (unreviewed entries).

Sub-pathway: UDP from UMP (UMPK route)
Step 1 of 1: UMP kinase (EC 2.7.4.22). Genes: pyrH (CA2015_2501, A0A0H4PUA7)
  UMP + ATP = UDP + ADP [RHEA:24400]

Sub-pathway: CTP from UDP
Step 2 of 2: CTP synthase (glutamine hydrolyzing) (EC 6.3.4.2). Genes: pyrG (CA2015_4341, A0A0H4PGN1)
  UTP + L-glutamine + ATP + H2O = CTP + L-glutamate + ADP + phosphate + 2 H(+) [RHEA:26426]
  L-glutamine + H2O = L-glutamate + NH4(+) [RHEA:15889]
  UTP + NH4(+) + ATP = CTP + ADP + phosphate + 2 H(+) [RHEA:16597]
